Amino acid biosynthesis

Organism: Pisum sativum
Source: Plant Reactome R-PSA-5655122; GO: amino acid biosynthetic process (GO:0008652)

Inferred computationally, by protein orthology, from the curated rice pathway; names of forms and residue numbers follow that pathway's proteins.

Parent pathway: Amino acid metabolism
Contains the pathways:
- Alanine biosynthesis III
- Beta-alanine biosynthesis I
- Beta-alanine biosynthesis II
- Beta-alanine biosynthesis III
- Beta-alanine betaine biosynthesis
- Arginine biosynthesis
- Arginine biosynthesis II (acetyl cycle)
- Arginine degradation
- Asparagine biosynthesis
- Asparagine biosynthesis III
- Aspartate biosynthesis I
- Canavanine biosynthesis
- Citrulline biosynthesis
- Cysteine biosynthesis I
- Glutamate biosynthesis IV
- Glutamate biosynthesis V
- Glutamine biosynthesis I
- Glycine biosynthesis I
- Histidine biosynthesis I
- Homocysteine biosynthesis
- Homoserine biosynthesis
- Isoleucine biosynthesis from threonine
- Leucine biosynthesis
- Lysine biosynthesis I
- Lysine biosynthesis II
- Lysine biosynthesis VI
- Methionine biosynthesis II
- Ornithine biosynthesis
- Phenylalanine biosynthesis I
- Tryptophan biosynthesis
- Proline biosynthesis I
- Proline biosynthesis V (from arginine)
- Threonine biosynthesis from homoserine
- Valine biosynthesis
- Chorismate biosynthesis
- Glycine betaine biosynthesis III

Members (sub-pathways included) (184): AMADH2, GS3A, KIW84_023899, PROC, PYRB1, PYRB3, Psat0s3070g0160, Psat0s3123g0040, Psat0s3493g0080, Psat0s3493g0120, Psat0s353g0040, Psat0s3772g0040, Psat0s3864g0040, Psat0s4007g0120, Psat0s4330g0080, Psat0s4616g0080, Psat0s4940g0120, Psat0s4962g0080, Psat0s5069g0040, Psat0s5727g0040, Psat0s6670g0080, Psat0ss3805g0120, Psat0ss3962g0480, Psat1g005000, Psat1g015000, Psat1g029560, Psat1g043520, Psat1g063160, Psat1g063360, Psat1g069200, Psat1g071160, Psat1g083720, Psat1g090760, Psat1g098720, Psat1g133920, Psat1g134760, Psat1g141360, Psat1g166680, Psat1g182280, Psat1g185040, Psat1g185960, Psat1g201080, Psat1g216320, Psat1g217960, Psat1g222040, Psat1g223400, Psat2g000680, Psat2g000800, Psat2g008240, Psat2g008280, Psat2g008320, Psat2g020840, Psat2g028840, Psat2g046240, Psat2g048800, Psat2g070680, Psat2g071480, Psat2g076560, Psat2g083320, Psat2g127280, Psat2g129920, Psat2g130000, Psat2g138120, Psat2g150200, Psat2g152160, Psat2g152880, Psat2g153160, Psat2g159200, Psat2g159240, Psat2g171720, Psat2g172600, Psat2g172800, Psat2g173240, Psat2g173320, Psat2g174360, Psat3g060200, Psat3g060280, Psat3g061160, Psat3g062800, Psat3g068240, Psat3g073640, Psat3g078160, Psat3g079840, Psat3g079880, Psat3g086760, Psat3g092000, Psat3g093880, Psat3g114440, Psat3g125480, Psat3g125520, Psat3g127160, Psat3g154440, Psat3g171520, Psat3g191960, Psat4g004640, Psat4g006440, Psat4g016840, Psat4g032400, Psat4g032520, Psat4g053760, Psat4g065240, Psat4g077520, Psat4g089800, Psat4g093680, Psat4g097080, Psat4g115880, Psat4g136560, Psat4g149440, Psat4g149480, Psat4g149520, Psat4g158520, Psat4g210400, Psat5g000600, Psat5g005400, Psat5g022560, Psat5g026120, Psat5g052640, Psat5g052720, Psat5g063800, Psat5g083120, Psat5g090040, Psat5g094000, Psat5g099120, Psat5g109280, Psat5g113080, Psat5g120440, Psat5g126520, Psat5g129880, Psat5g135760, Psat5g139800, Psat5g173800, Psat5g192440, Psat5g194440, Psat5g210720, Psat5g286520, Psat5g291080, Psat6g009200, Psat6g026840, Psat6g028680, Psat6g037200, Psat6g050360, Psat6g063440, Psat6g067760, Psat6g070960, Psat6g072320, Psat6g077520, Psat6g095080, Psat6g096120, Psat6g107560, Psat6g134880, Psat6g134920, Psat6g167520, Psat6g184400, Psat6g200960, Psat6g207200, Psat6g207320, Psat6g207600, Psat6g208480, Psat6g217960, Psat6g218040, Psat6g218080, Psat6g233840, Psat6g241040, Psat7g051520, Psat7g053000, Psat7g054120, Psat7g063320, Psat7g075960, Psat7g081240, Psat7g101160, Psat7g104520, Psat7g110440, Psat7g119480, Psat7g119720, Psat7g119760, Psat7g119800, Psat7g164040, Psat7g165680, Psat7g212880, Psat7g222120, Psat7g231720, Psat7g246840, Psat7g255640, Psat7g256840